Pathway: Peroxisome - Eucalyptus grandis (rose gum)
KEGG pathway egr04146
Organism: Eucalyptus grandis (rose gum) (Eukaryotes > Plants > Eudicots > Myrtle family)
Genes are placed on KEGG's reference pathway by orthology. The organism may not use every step.
Class: Cellular Processes > Transport and catabolism

Interactions and regulation (reference wiring, genes placed by orthology):
  Key: -> activation, -| inhibition, => induced expression, =| repressed expression, --- binding, -+- dissociation, ..> indirect effect, -/- lost interaction, ... state change.
  104444671 [PEX1] is linked to 104456816 [PEX6] (relation type not given)
  104445009 [PEX7] is linked to 104449062 [PEX5] (relation type not given)
  104449062 [PEX5] is linked to 104418162 [PEX14] (relation type not given)
  104415141 [PEX13]/104456456 [PEX13] is linked to 104418162 [PEX14] (relation type not given)

Genes:
  104442197: LOW QUALITY PROTEIN: peroxisome biogenesis protein 16 [K13335]
  120292785: peroxisome biogenesis protein 16-like [K13335]
  104442206: LOW QUALITY PROTEIN: peroxisome biogenesis protein 16-like [K13335]
  104422029: peroxisome biogenesis protein 3-2 [K13336]
  104419980: peroxisome biogenesis protein 19-2 [K13337]
  104444671: peroxisome biogenesis protein 1 [K13338; EC 3.6.4.-]
  104456816: peroxisome biogenesis protein 6 isoform X1 [K13339; EC 3.6.4.-]
  104445009: peroxisome biogenesis protein 7 [K13341]
  104449062: peroxisome biogenesis protein 5 [K13342]
  104418162: peroxisomal membrane protein PEX14 isoform X1 [K13343]
  104415141: peroxisomal membrane protein 13 [K13344]
  104456456: peroxisomal membrane protein 13 [K13344]
  104432549: peroxisome biogenesis protein 12 [K13345]
  104437924: peroxisome biogenesis factor 10 [K13346; EC 2.3.2.27]
  104423089: peroxisome biogenesis protein 2 [K06664; EC 2.3.2.27, 2.3.2.36]
  104414466: peroxisomal membrane protein PMP22 [K13347]
  104441420: peroxisomal membrane protein PMP22 [K13347]
  104425407: protein sym-1 [K13347]
  104440441: uncharacterized protein LOC104440441 [K13348]
  104437754: protein Mpv17 [K13348]
  104438269: protein sym-1 [K13348]
  104448413: uncharacterized protein LOC104448413 [K13348]
  104449277: protein sym-1 isoform X1 [K13348]
  104425018: peroxisomal membrane protein 2 [K13348]
  104418674: PXMP2/4 family protein 4 [K13348]
  104454374: peroxisomal nicotinamide adenine dinucleotide carrier [K13354]
  104449056: peroxisomal nicotinamide adenine dinucleotide carrier [K13354]
  104449677: 2-hydroxyacyl-CoA lyase [K12261; EC 4.1.2.63]
  104416398: phytanoyl-CoA dioxygenase isoform X1 [K00477; EC 1.14.11.18]
  104421636: LOW QUALITY PROTEIN: acyl-coenzyme A oxidase 4, peroxisomal [K00232; EC 1.3.3.6]
  104415809: acyl-coenzyme A oxidase 2, peroxisomal [K00232; EC 1.3.3.6]
  104443669: peroxisomal acyl-coenzyme A oxidase 1 [K00232; EC 1.3.3.6]
  104424967: acyl-coenzyme A oxidase 3, peroxisomal [K00232; EC 1.3.3.6]
  120287912: LOW QUALITY PROTEIN: acyl-coenzyme A oxidase 4, peroxisomal [K00232; EC 1.3.3.6]
  104426874: 3-ketoacyl CoA thiolase 1, peroxisomal [K07513; EC 2.3.1.16]
  104456056: 3-ketoacyl-CoA thiolase 2, peroxisomal [K07513; EC 2.3.1.16]
  104451030: peroxisomal 2,4-dienoyl-CoA reductase [K13237; EC 1.3.1.124]
  104440625: peroxisomal 2,4-dienoyl-CoA reductase [K13237; EC 1.3.1.124]
  120292907: peroxisomal 2,4-dienoyl-CoA reductase-like [K13237; EC 1.3.1.124]
  104425743: LOW QUALITY PROTEIN: delta(3,5)-Delta(2,4)-dienoyl-CoA isomerase, peroxisomal-like [K12663; EC 5.3.3.21]
  104415797: LOW QUALITY PROTEIN: ABC transporter D family member 1 [K25819; EC 7.6.2.4]
  104450940: long chain acyl-CoA synthetase 9, chloroplastic [K01897; EC 6.2.1.3]
  104451635: long chain acyl-CoA synthetase 6, peroxisomal [K01897; EC 6.2.1.3]
  104441657: long chain acyl-CoA synthetase 4 [K01897; EC 6.2.1.3]
  104415559: long chain acyl-CoA synthetase 7, peroxisomal isoform X1 [K01897; EC 6.2.1.3]
  104452660: long chain acyl-CoA synthetase 2 [K01897; EC 6.2.1.3]
  104456627: LOW QUALITY PROTEIN: long chain acyl-CoA synthetase 1 [K01897; EC 6.2.1.3]
  104456625: long chain acyl-CoA synthetase 1 isoform X1 [K01897; EC 6.2.1.3]
  104414262: LOW QUALITY PROTEIN: probable acyl-activating enzyme 16, chloroplastic [K01897; EC 6.2.1.3]
  104425207: long chain acyl-CoA synthetase 8 [K01897; EC 6.2.1.3]
  104417699: long chain acyl-CoA synthetase 7, peroxisomal-like [K01897; EC 6.2.1.3]
  104438510: nudix hydrolase 19, chloroplastic [K03426; EC 3.6.1.22]
  104445681: malonyl-CoA decarboxylase, mitochondrial isoform X1 [K01578; EC 4.1.1.9]
  104421292: fatty acyl-CoA reductase 3 [K13356; EC 1.2.1.84]
  104414834: LOW QUALITY PROTEIN: fatty acyl-CoA reductase 2, chloroplastic [K13356; EC 1.2.1.84]
  104434000: fatty acyl-CoA reductase 3 [K13356; EC 1.2.1.84]
  104454214: LOW QUALITY PROTEIN: fatty acyl-CoA reductase 2, chloroplastic [K13356; EC 1.2.1.84]
  104456839: alcohol-forming fatty acyl-CoA reductase [K13356; EC 1.2.1.84]
  108954358: probable fatty acyl-CoA reductase 4 [K13356; EC 1.2.1.84]
  104455837: fatty acyl-CoA reductase 2, chloroplastic [K13356; EC 1.2.1.84]
  104455839: fatty acyl-CoA reductase 2, chloroplastic-like [K13356; EC 1.2.1.84]
  104455838: fatty acyl-CoA reductase 2, chloroplastic [K13356; EC 1.2.1.84]
  104456841: probable fatty acyl-CoA reductase 4 [K13356; EC 1.2.1.84]
  120291860: alcohol-forming fatty acyl-CoA reductase-like [K13356; EC 1.2.1.84]
  104432334: LOW QUALITY PROTEIN: mevalonate kinase [K00869; EC 2.7.1.36]
  120290901: LOW QUALITY PROTEIN: mevalonate kinase-like [K00869; EC 2.7.1.36]
  104433868: serine--glyoxylate aminotransferase [K00830; EC 2.6.1.44, 2.6.1.45, 2.6.1.51]
  104449757: isocitrate dehydrogenase [NADP] [K00031; EC 1.1.1.42]
  104422622: isocitrate dehydrogenase [NADP] [K00031; EC 1.1.1.42]
  104438385: probable sarcosine oxidase [K00306; EC 1.5.3.1, 1.5.3.7]
  104438387: LOW QUALITY PROTEIN: probable sarcosine oxidase [K00306; EC 1.5.3.1, 1.5.3.7]
  104438386: probable sarcosine oxidase [K00306; EC 1.5.3.1, 1.5.3.7]
  120292246: probable sarcosine oxidase [K00306; EC 1.5.3.1, 1.5.3.7]
  104443925: LOW QUALITY PROTEIN: hydroxymethylglutaryl-CoA lyase, mitochondrial [K01640; EC 4.1.3.4]
  104433893: hydroxymethylglutaryl-CoA lyase, mitochondrial [K01640; EC 4.1.3.4]
  104444843: peroxisomal (S)-2-hydroxy-acid oxidase isoform X1 [K11517; EC 1.1.3.15]
  104448640: peroxisomal (S)-2-hydroxy-acid oxidase [K11517; EC 1.1.3.15]
  104449405: peroxisomal (S)-2-hydroxy-acid oxidase GLO4 isoform X2 [K11517; EC 1.1.3.15]
  104449406: LOW QUALITY PROTEIN: peroxisomal (S)-2-hydroxy-acid oxidase GLO4 [K11517; EC 1.1.3.15]
  104440783: (S)-2-hydroxy-acid oxidase GLO1 [K11517; EC 1.1.3.15]
  104448928: catalase isozyme 3 [K03781; EC 1.11.1.6]
  104448931: catalase [K03781; EC 1.11.1.6]
  104450319: catalase isozyme 1 [K03781; EC 1.11.1.6]
  104431515: catalase isozyme 3-like [K03781; EC 1.11.1.6]
  104442982: superoxide dismutase [Cu-Zn] 2 [K04565; EC 1.15.1.1]
  104430936: superoxide dismutase [Cu-Zn] 1 [K04565; EC 1.15.1.1]
  104415501: LOW QUALITY PROTEIN: superoxide dismutase [Cu-Zn] [K04565; EC 1.15.1.1]
  104450243: superoxide dismutase [Fe], chloroplastic [K04564; EC 1.15.1.1]
  104454016: superoxide dismutase [Fe] 3, chloroplastic isoform X1 [K04564; EC 1.15.1.1]
  104420993: superoxide dismutase [Mn], mitochondrial isoform X1 [K04564; EC 1.15.1.1]
  104424303: superoxide dismutase [Fe], chloroplastic-like [K04564; EC 1.15.1.1]
  104424304: superoxide dismutase [Fe], chloroplastic [K04564; EC 1.15.1.1]
  104454459: superoxide dismutase [Mn], mitochondrial [K04564; EC 1.15.1.1]
  104421526: LOW QUALITY PROTEIN: xanthine dehydrogenase 1 [K00106; EC 1.17.1.4, 1.17.3.2]
  104421529: LOW QUALITY PROTEIN: xanthine dehydrogenase 1 [K00106; EC 1.17.1.4, 1.17.3.2]
  104445655: tropinone reductase-like 3 [K11147; EC 1.1.-.-]
